Dimethylallyl diphosphate biosynthesis in Clostridium cylindrosporum DSM 605

Class: Isoprenoid biosynthesis. Proteins placed by automatic annotation (unreviewed entries).

Sub-pathway: dimethylallyl diphosphate from (2E)-4-hydroxy-3-methylbutenyl diphosphate
Step 1 of 1: 4-hydroxy-3-methylbut-2-enyl diphosphate reductase (EC 1.17.7.4). Genes: ispH (CLCY_2c01480, A0A0J8DAQ8)
  dimethylallyl diphosphate + 2 oxidized [2Fe-2S]-[ferredoxin] + H2O = (2E)-4-hydroxy-3-methylbut-2-enyl diphosphate + 2 reduced [2Fe-2S]-[ferredoxin] + 2 H(+) [RHEA:24825]
  isopentenyl diphosphate + 2 oxidized [2Fe-2S]-[ferredoxin] + H2O = (2E)-4-hydroxy-3-methylbut-2-enyl diphosphate + 2 reduced [2Fe-2S]-[ferredoxin] + 2 H(+) [RHEA:24488]
